1-deoxy-D-xylulose 5-phosphate biosynthesis in Azospirillum doebereinerae

Class: Metabolic intermediate biosynthesis. Proteins placed by automatic annotation (unreviewed entries).

Sub-pathway: 1-deoxy-D-xylulose 5-phosphate from D-glyceraldehyde 3-phosphate and pyruvate
Step 1 of 1: 1-deoxy-D-xylulose-5-phosphate synthase (EC 2.2.1.7). Genes: dxs (EJ913_18765, A0A433J620)
  D-glyceraldehyde 3-phosphate + pyruvate + H(+) = 1-deoxy-D-xylulose 5-phosphate + CO2 [RHEA:12605]
